Organism: Leptomonas seymouri. Proteins placed by automatic annotation (unreviewed entries).

Sub-pathway: (R)-mevalonate from acetyl-CoA
Step 3 of 3: hydroxymethylglutaryl-CoA reductase (NADPH) (EC 1.1.1.34). Genes: ABL78_3883 (A0A0N1HYY3)
  (R)-mevalonate + 2 NADP(+) + CoA = (3S)-3-hydroxy-3-methylglutaryl-CoA + 2 NADPH + 2 H(+) [RHEA:15989]

Pathway: (R)-mevalonate biosynthesis (metabolic intermediate biosynthesis) in Leptomonas seymouri.
